Organism: Cellulomonas xylanilytica. Proteins placed by automatic annotation (unreviewed entries).

Sub-pathway: (S)-tetrahydrodipicolinate from L-aspartate
Step 1 of 4: aspartate kinase (EC 2.7.2.4). Genes: CXY01_09550 (A0A510V5K8)
  L-aspartate + ATP = 4-phospho-L-aspartate + ADP [RHEA:23776]
Step 2 of 4: aspartate-semialdehyde dehydrogenase (EC 1.2.1.11). Genes: asd (CXY01_09540, A0A510V0J8)
  L-aspartate 4-semialdehyde + phosphate + NADP(+) = 4-phospho-L-aspartate + NADPH + H(+) [RHEA:24284]
Step 3 of 4: 4-hydroxy-tetrahydrodipicolinate synthase (EC 4.3.3.7). Genes: dapA (CXY01_12050, A0A510V6A7)
  L-aspartate 4-semialdehyde + pyruvate = (2S,4S)-4-hydroxy-2,3,4,5-tetrahydrodipicolinate + H2O + H(+) [RHEA:34171]
Step 4 of 4: 4-hydroxy-tetrahydrodipicolinate reductase (EC 1.17.1.8). Genes: dapB (CXY01_12140, A0A510V1B0)
  (S)-2,3,4,5-tetrahydrodipicolinate + NAD(+) + H2O = (2S,4S)-4-hydroxy-2,3,4,5-tetrahydrodipicolinate + NADH + H(+) [RHEA:35323]
  (S)-2,3,4,5-tetrahydrodipicolinate + NADP(+) + H2O = (2S,4S)-4-hydroxy-2,3,4,5-tetrahydrodipicolinate + NADPH + H(+) [RHEA:35331]

Sub-pathway: LL-2,6-diaminopimelate from (S)-tetrahydrodipicolinate (succinylase route)
Step 1 of 3: 2,3,4,5-tetrahydropyridine-2,6-dicarboxylate N-succinyltransferase (EC 2.3.1.117). Genes: dapD (CXY01_32050, A0A510VBZ9)
  (S)-2,3,4,5-tetrahydrodipicolinate + succinyl-CoA + H2O = (S)-2-succinylamino-6-oxoheptanedioate + CoA [RHEA:17325]

Sub-pathway: DL-2,6-diaminopimelate from LL-2,6-diaminopimelate
Step 1 of 1: diaminopimelate epimerase (EC 5.1.1.7). Genes: dapF (CXY01_11750, A0A510V675)
  (2S,6S)-2,6-diaminopimelate = meso-2,6-diaminopimelate [RHEA:15393]

Sub-pathway: L-lysine from DL-2,6-diaminopimelate
Step 1 of 1: diaminopimelate decarboxylase (EC 4.1.1.20). Genes: lysA (CXY01_31060, A0A510V715)
  meso-2,6-diaminopimelate + H(+) = L-lysine + CO2 [RHEA:15101]

Pathway: L-lysine biosynthesis via DAP pathway (amino-acid biosynthesis) in Cellulomonas xylanilytica.
